A KEGG organism pathway
Organism: Miniopterus natalensis (Natal long-fingered bat) (Eukaryotes > Animals > Mammals > Chiroptera)
Genes are placed on KEGG's reference pathway by orthology. The organism may not use every step.

[Interactions and regulation (reference wiring, genes placed by orthology)]
* CLTA/CLTB/CLTC binds AP2A1 group (AP2A1, AP2A2, AP2B1, AP2M1, AP2S1, 107530830 [AP2B1]).
* RAB3A binds RIMS1.
* STXBP1 binds STX1A group (STX1A, STX3, STX2, STX1B).
* STX1A group binds SNAP25.
* VAMP2 binds STX1A group.
* Calcium cation binds SYT1.
* STX1A group binds VAMP2.

[Genes]
* DNM1 (107536133): LOW QUALITY PROTEIN: dynamin-1 [K01528; EC 3.6.5.5]
* DNM3 (107543795): dynamin-3 isoform X1 [K01528; EC 3.6.5.5]
* ATP6V1H (107533168): V-type proton ATPase subunit H isoform X1 [K02144]
* ATP6V1A (107527450): V-type proton ATPase catalytic subunit A [K02145; EC 7.1.2.2]
* ATP6V0D2 (107526501): V-type proton ATPase subunit d 2 [K02146]
* ATP6V0D1 (107542898): V-type proton ATPase subunit d 1 [K02146]
* ATP6V1B1 (107529232): V-type proton ATPase subunit B, kidney isoform [K02147]
* ATP6V1B2 (107535436): V-type proton ATPase subunit B, brain isoform isoform X1 [K02147]
* ATP6V1C2 (107543537): V-type proton ATPase subunit C 2 isoform X1 [K02148]
* ATP6V1C1 (107546034): V-type proton ATPase subunit C 1 [K02148]
* ATP6V1D (107545675): V-type proton ATPase subunit D [K02149]
* ATP6V1E1 (107537725): V-type proton ATPase subunit E 1 isoform X1 [K02150]
* ATP6V1E2 (107540259): V-type proton ATPase subunit E 2 isoform X1 [K02150]
* ATP6V1F (107537379): V-type proton ATPase subunit F [K02151]
* ATP6V1G1 (107535447): V-type proton ATPase subunit G 1 [K02152]
* ATP6V1G2 (107539005): V-type proton ATPase subunit G 2 [K02152]
* ATP6V1G3 (107540244): V-type proton ATPase subunit G 3 [K02152]
* ATP6V0E1 (107528641): V-type proton ATPase subunit e 1 [K02153]
* ATP6V0A1 (107528935): V-type proton ATPase 116 kDa subunit a isoform X1 [K02154]
* ATP6V0A2 (107529651): V-type proton ATPase 116 kDa subunit a [K02154]
* TCIRG1 (107537406): V-type proton ATPase 116 kDa subunit a [K02154]
* ATP6V0A4 (107544475): V-type proton ATPase 116 kDa subunit a [K02154]
* ATP6V0C (107533366): V-type proton ATPase 16 kDa proteolipid subunit [K02155]
* ATP6V0B (107526759): V-type proton ATPase 21 kDa proteolipid subunit [K03661]
* CACNA1A (107541038): voltage-dependent P/Q-type calcium channel subunit alpha-1A [K04344]
* STX1A (107526540): syntaxin 1A [K04560]
* CLTA (107544917): clathrin light chain A isoform X1 [K04644]
* CLTB (107525006): clathrin light chain B [K04645]
* CLTC (107530134): clathrin heavy chain 1 isoform X1 [K04646]
* CACNA1B (107536136): voltage-dependent N-type calcium channel subunit alpha-1B [K04849]
* SLC6A1 (107534769): sodium- and chloride-dependent GABA transporter 1 [K05034]
* SLC6A2 (107543468): solute carrier family 6 (neurotransmitter transporter, noradrenalin) member 2 [K05035]
* SLC6A3 (107536458): sodium-dependent dopamine transporter [K05036]
* SLC6A4 (107528804): solute carrier family 6 (neurotransmitter transporter, serotonin) member 4 [K05037]
* 107542553: solute carrier family 6 (neurotransmitter transporter, serotonin) member 4 [K05037]
* SLC6A9 (107526701): solute carrier family 6 (neurotransmitter transporter, glycine) member 5/9 [K05038]
* SLC6A5 (107528548): solute carrier family 6 (neurotransmitter transporter, glycine) member 5/9 [K05038]
* SLC6A7 (107535254): solute carrier family 6 (neurotransmitter transporter, L-proline) member 7 [K05040]
* SLC6A11 (107534685): sodium- and chloride-dependent GABA transporter 3 [K05044]
* SLC6A12 (107546421): sodium- and chloride-dependent betaine transporter [K05045]
* SLC6A13 (107546420): sodium- and chloride-dependent GABA transporter 2 [K05046]
* SLC1A1 (107538096): excitatory amino acid transporter 3 [K05612]
* SLC1A2 (107531982): excitatory amino acid transporter 2 [K05613]
* SLC1A3 (107545825): excitatory amino acid transporter 1 isoform X1 [K05614]
* SLC1A6 (107534309): excitatory amino acid transporter 4 [K05617]
* SLC1A7 (107535429): excitatory amino acid transporter 5 [K05618]
* NSF (107530228): vesicle-fusing ATPase isoform X1 [K06027; EC 3.6.4.6]
* RAB3A (107535327): ras-related protein Rab-3A [K07882]
* SLC18A1 (107535441): chromaffin granule amine transporter [K08155]
* SLC18A2 (107536429): synaptic vesicular amine transporter [K08155]
* STX3 (107527698): syntaxin-3 isoform X1 [K08486]
* STX2 (107529677): syntaxin-2 isoform X1 [K08486]
* STX1B (107540818): syntaxin-1B isoform X1 [K08486]
* AP2A1 (107531877): AP-2 complex subunit alpha-1 [K11824]
* AP2A2 (107544261): AP-2 complex subunit alpha-2 [K11824]
* 107530830: AP-2 complex subunit beta-1 [K11825]
* AP2B1 (107532602): AP-2 complex subunit beta isoform X1 [K11825]
* AP2M1 (107541124): AP-2 complex subunit mu [K11826]
* AP2S1 (107540063): AP-2 complex subunit sigma [K11827]
* SLC17A6 (107528546): vesicular glutamate transporter 2 [K12302]
* SLC17A7 (107531888): vesicular glutamate transporter 1 [K12302]
* SLC17A8 (107545115): vesicular glutamate transporter 3 isoform X1 [K12302]
* VAMP2 (107544497): vesicle-associated membrane protein 2 [K13504]
* SLC18A3 (107527935): vesicular acetylcholine transporter [K14636]
* SLC32A1 (107542119): vesicular inhibitory amino acid transporter [K15015]
* SYT1 (107526827): synaptotagmin-1 [K15290]
* RIMS1 (107531617): regulating synaptic membrane exocytosis protein 1 [K15291]
* STXBP1 (107535510): syntaxin-binding protein 1 isoform X1 [K15292]
* UNC13A (107534289): protein unc-13 A/B/C [K15293]
* UNC13B (107544962): protein unc-13 A/B/C [K15293]
* UNC13C (107546465): protein unc-13 A/B/C [K15293]
* CPLX1 (107524136): complexin-1/2 [K15294]
* CPLX2 (107533906): complexin-1/2 [K15294]
* CPLX3 (107535219): complexin-3/4 [K15295]
* CPLX4 (107545425): complexin-3/4 [K15295]
* NAPA (107540058): alpha-soluble NSF attachment protein [K15296]
* SNAP25 (107536372): synaptosomal-associated protein 25 [K18211]
* DNM2 (107533288): dynamin-2 isoform X1 [K23484; EC 3.6.5.5]

The pathway described above: Synaptic vesicle cycle - Miniopterus natalensis (Natal long-fingered bat)
KEGG pathway mna04721
Class: Organismal Systems > Nervous system
